Organism: Setaria viridis
Source: MapMan bin assignment (PLAZA 5.0)

Component RNPS1 (1):
- LOC117856958 (uncharacterized LOC117856958)

Component SRm160 (1):
- LOC117837368 (uncharacterized LOC117837368)

Component PYM (1):
LOC117840725

Component ACINUS (2):
LOC117845226, Sevir.9G387532

Component PININ (1):
- LOC117836152 (uncharacterized LOC117836152)

MapMan bin: Protein biosynthesis > mRNA quality control > Exon Junction complex (EJC) > peripheral components
Identifier: 17.3.1.2
Parent bin: Protein biosynthesis > mRNA quality control > Exon Junction complex (EJC)
Child terms with annotated genes: Protein biosynthesis > mRNA quality control > Exon Junction complex (EJC) > peripheral components > component RNPS1 (1); Protein biosynthesis > mRNA quality control > Exon Junction complex (EJC) > peripheral components > component SRm160 (1); Protein biosynthesis > mRNA quality control > Exon Junction complex (EJC) > peripheral components > component PYM (1); Protein biosynthesis > mRNA quality control > Exon Junction complex (EJC) > peripheral components > component ACINUS (2); Protein biosynthesis > mRNA quality control > Exon Junction complex (EJC) > peripheral components > component PININ (1)
